Organism: Capsicum baccatum. Proteins placed by automatic annotation (unreviewed entries).

Member: 2-(3-amino-3-carboxypropyl)histidine synthase (EC 2.5.1.108). Genes: CQW23_14790 (A0A2G2WK89)
  L-histidyl-[translation elongation factor 2] + S-adenosyl-L-methionine = 2-[(3S)-amino-3-carboxypropyl]-L-histidyl-[translation elongation factor 2] + S-methyl-5'-thioadenosine + H(+) [RHEA:36783]
Member: diphthine methyl ester synthase (EC 2.1.1.314). Genes: CQW23_11128 (A0A2G2X1R3)
  2-[(3S)-amino-3-carboxypropyl]-L-histidyl-[translation elongation factor 2] + 4 S-adenosyl-L-methionine = diphthine methyl ester-[translation elongation factor 2] + 4 S-adenosyl-L-homocysteine + 3 H(+) [RHEA:42652]
Other members. Genes: CQW23_24658 (A0A2G2VVE7)

Pathway: peptidyl-diphthamide biosynthesis (protein modification) in Capsicum baccatum.
